Fatty acid beta-oxidation in Planococcus donghaensis

Class: Lipid metabolism. Proteins placed by automatic annotation (unreviewed entries).

Member: 3-hydroxyacyl-CoA dehydrogenase (EC 1.1.1.35). Genes: BCM40_10870 (A0A1C7EKE4)
  a (3S)-3-hydroxyacyl-CoA + NAD(+) = a 3-oxoacyl-CoA + NADH + H(+) [RHEA:22432]
